Target: FBXO24
Organism: Homo sapiens
Evidence: text mining, prediction, high-throughput screens or automatic expansion of pathway diagrams; not curated as such by hand
Identifier: O75426
Protein name: F-box only protein 24

Text-mined or predicted regulation:
FOS (Protein c-Fos) regulates transcription of FBXO24 [ENCODE-proximal, PAZAR, DoRothEA confidence D; PMID 20139302]
Transcription factors without a cited paper, each regulates transcription of FBXO24: CEBPZ, RARA [ReMap, DoRothEA confidence D]; CTCF, E2F4, EGR1, ETS1, FOXA1, SPI1, STAT1, TFAP2C, VDR [PAZAR, DoRothEA confidence D]; IRF3 [ARACNe-GTEx, ENCODE-proximal, ReMap, DoRothEA confidence C]; NFYA, NFYB, PBX3, SP1, SP2, ZEB1 [ENCODE-proximal]